L-phenylalanine degradation in Actinocatenispora thailandica

Class: Amino-acid degradation. Proteins placed by automatic annotation (unreviewed entries).

Other members. Genes: Athai_55920 (A0A7R7I044)
